# Base excision repair - Anaplasma centrale
KEGG pathway acn03410
Organism: Anaplasma centrale (Prokaryotes > Bacteria > Alphaproteobacteria > Anaplasma)
Derived from the reference map by orthology, which does not show that the pathway is active here.
Class: Genetic Information Processing > Replication and repair

## Genes
* nth (ACIS_00924): endonuclease 3 [K10773; EC 3.2.2.-, 4.2.99.18]
* mutM (ACIS_00676): formamidopyrimidine-DNA glycosylase [K10563; EC 3.2.2.23, 4.2.99.18]
* ACIS_00164: putative DNA glycosylase [K21929; EC 3.2.2.27]
* xth (ACIS_00724): exodeoxyribonuclease 3 [K01142; EC 3.1.11.2]
* recJ (ACIS_00240): single-stranded-DNA-specific exonuclease RecJ [K07462; EC 3.1.-.-]
* ligA (ACIS_01124): NAD-dependent DNA ligase [K01972; EC 6.5.1.2]
